Siroheme biosynthesis in Actinoplanes xinjiangensis

Class: Porphyrin-containing compound metabolism. Proteins placed by automatic annotation (unreviewed entries).

Sub-pathway: sirohydrochlorin from precorrin-2
Step 1 of 1: precorrin-2 dehydrogenase (EC 1.3.1.76). Genes: BC793_110231 (A0A316FW22)
  precorrin-2 + NAD(+) = sirohydrochlorin + NADH + 2 H(+) [RHEA:15613]
